TP53 Regulates Transcription of Genes Involved in G2 Cell Cycle Arrest

Organism: Xenopus tropicalis
Source: Reactome R-XTR-6804114

Inferred computationally, by protein orthology, from the curated human pathway; names of forms and residue numbers follow that pathway's proteins.

PMID: 7784094, 11574543, 15574328, 20460379, 7973727, 23485469, 9659898, 15186775, 24096481, 16772293, 10524633, 17719541

Part of: TP53 Regulates Transcription of Cell Cycle Genes

Steps, following the curated links (steps without a link are placed after those that make their inputs):

1. SFN dimerizes
Equation: 2 ywhaq → SFN dimer
Location: cytosol
Where:
  SFN dimer = complex of 2 ywhaq
PMID: 17172876
Next: step 2

2. SFN dimer binds CDK1 and CCNB1
Equation: CCNB1:CDK1 + SFN dimer → SFN Dimer:CCNB1:CDK1
Location: cytosol
Where:
  CCNB1:CDK1 = complex of CDK1, ccnb1.2
  SFN Dimer:CCNB1:CDK1 = complex of CCNB1:CDK1, SFN dimer
PMID: 10524633

3. GADD45A binds AURKA
Equation: AURKA + gadd45a → GADD45A:AURKA
Location: nucleoplasm
Where:
  GADD45A:AURKA = complex of AURKA, gadd45a
PMID: 20460379, 16772293

Participating genes (5): aurka, ccnb1.2, cdk1, gadd45a, ywhaq